MapMan bin: Protein translocation > nucleus > nucleocytoplasmic transport > nuclear pore complex (NPC) > outer ring > scaffold nucleoporin (NUP133)
Species: Cucumis sativus L.
Database: MapMan bin assignment (PLAZA 5.0)
Identifier: 23.5.1.1.1.3
Parent bin: Protein translocation > nucleus > nucleocytoplasmic transport > nuclear pore complex (NPC) > outer ring

Genes assigned to this bin (1):
- CsaV3_7G002600
